Organism: Tetragenococcus muriaticus 3MR10-3. Proteins placed by automatic annotation (unreviewed entries).

Sub-pathway: L-isoleucine from 2-oxobutanoate
Step 4 of 4: branched-chain-amino-acid transaminase (EC 2.6.1.42). Genes: TMU3MR103_0504 (A0A091C6W6)
  L-leucine + 2-oxoglutarate = 4-methyl-2-oxopentanoate + L-glutamate [RHEA:18321]
  L-isoleucine + 2-oxoglutarate = (S)-3-methyl-2-oxopentanoate + L-glutamate [RHEA:24801]
  L-valine + 2-oxoglutarate = 3-methyl-2-oxobutanoate + L-glutamate [RHEA:24813]

Pathway: L-isoleucine biosynthesis (amino-acid biosynthesis) in Tetragenococcus muriaticus 3MR10-3.
